# Degradation of flavonoids - Caproicibacter fermentans
KEGG pathway cfem00946
Organism: Caproicibacter fermentans (Prokaryotes > Bacteria > Clostridia > Caproicibacter)
The steps and any description are KEGG's general ones. This genome's genes are matched to them by orthology.
Class: Metabolism > Biosynthesis of other secondary metabolites

Flavonoids are polyphenolic compounds with the C6-C3-C6 skeleton structure. Natural flavonoids, including their O-glycoside and C-glycoside forms, are synthesized as plant secondary metabolites and thus ubiquitously found in foods of plant origin. Because of the potential health benefits of dietary flavonoids, there has been much interest in characterizing the involvement of gut microbiome and identifying key metabolites and their interactions. For example, equol metabolized from soy products is known to have estrogenic activity.

## Reactions
Daidzin => Daidzein. Daidzin + H2O <=> Daidzein + beta-D-Glucose (R13051, EC 3.2.1.21). Catalysed by beta-glucosidase: HCR03_08045.
Genistin => Genistein. Genistin + H2O <=> Genistein + beta-D-Glucose (R13052, EC 3.2.1.21). Catalysed by beta-glucosidase: HCR03_08045.
Isoquercitrin => Quercetin. Isoquercitrin + H2O <=> Quercetin + beta-D-Glucose (R13065, EC 3.2.1.21). Catalysed by beta-glucosidase: HCR03_08045.
Naringenin 7-O-beta-D-glucoside => Naringenin. Naringenin 7-O-beta-D-glucoside + H2O <=> Naringenin + beta-D-Glucose (R13081, EC 3.2.1.21). Catalysed by beta-glucosidase: HCR03_08045.
